5-aminoimidazole ribonucleotide biosynthesis II in Schizocladia ischiensis
Subsystem of phaeogem Schizocladia ischiensis, a genome-scale metabolic model of Schizocladia ischiensis. It holds 4 reactions and 17 genes.

- 5-phospho-β-D-ribosylamine + ATP + glycine => H+ + ADP + phosphate + N1-(5-phospho-β-D-ribosyl)glycinamide in the cytosol. 5-Phospho-D-ribosylamine:glycine ligase (ADP-forming), encoded by (S_ischiensis_contig22_6591_1) or (S_ischiensis_contig8_19720_1) or (S_ischiensis_contig10_1505_1 and S_ischiensis_contig10_1504_1) or (S_ischiensis_contig40_12325_1) or (S_ischiensis_contig2_5268_1 and S_ischiensis_contig22_6592_1) or (S_ischiensis_contig22_6591_1 and S_ischiensis_contig11_2220_1 and S_ischiensis_contig40_12325_1) or (S_ischiensis_contig52_15029_1).
- 2-(formamido)-N1-(5-phospho-β-D-ribosyl)acetamidine + ATP => H+ + ADP + phosphate + 5-amino-1-(5-phospho-β-D-ribosyl)imidazole in the cytosol. 2-(Formamido)-N1-(5-phosphoribosyl)acetamidine cyclo-ligase, encoded by (S_ischiensis_contig22_6591_1) or (S_ischiensis_contig40_12325_1) or (S_ischiensis_contig8_19720_1) or (S_ischiensis_contig10_1505_1 and S_ischiensis_contig10_1504_1) or (S_ischiensis_contig2_5268_1 and S_ischiensis_contig22_6592_1) or (S_ischiensis_contig22_6591_1 and S_ischiensis_contig11_2220_1 and S_ischiensis_contig40_12325_1).
- N2-formyl-N1-(5-phospho-β-D-ribosyl)glycinamide + ATP + L-glutamine + H2O => H+ + L-glutamate + ADP + phosphate + 2-(formamido)-N1-(5-phospho-β-D-ribosyl)acetamidine in the cytosol. 5'-Phosphoribosylformylglycinamide:L-glutamine amido-ligase, encoded by (S_ischiensis_contig7_18283_1) or (S_ischiensis_contig79_19149_1).
- 5-phospho-β-D-ribosylamine + diphosphate + L-glutamate <=> 5-phospho-α-D-ribose 1-diphosphate + L-glutamine + H2O in the cytosol. amidophosphoribosyltransferase, encoded by (S_ischiensis_contig59_16089_1) or (S_ischiensis_contig34_10758_1) or (S_ischiensis_contig17_4318_1) or (S_ischiensis_contig15_3658_1) or (S_ischiensis_contig10_1449_1) or (S_ischiensis_contig59_16091_1).